UMP biosynthesis via de novo pathway in Geospiza fortis

Class: Pyrimidine metabolism. Proteins placed by automatic annotation (unreviewed entries).

Sub-pathway: orotate from (S)-dihydroorotate (quinone route)
Step 1 of 1: dihydroorotate dehydrogenase (quinone) (EC 1.3.5.2). Genes: DHODH (A0A8N5I0Q0)
  (S)-dihydroorotate + a quinone = orotate + a quinol [RHEA:30187]
